One subsystem of EMBL GEMs Brachybacterium phenoliresistens W13A50, a genome-scale metabolic model of Brachybacterium phenoliresistens W13A50: 4 reactions and 5 genes.
The model file names no subsystems; reactions are grouped by the subsystem or pathway that their identifiers have in BiGG, VMH, KEGG or MetaCyc, so a group may be only a fragment of its pathway.

- N-Acetyl-D-mannosamine + H2O + Phosphoenolpyruvate -> N-Acetylneuraminate + Phosphate in the cytosol. N-Acetylneuraminate pyruvate-lyase (EC 2.5.1.56), encoded by WP_038371607.1.
- 2 Undecaprenyl-diphospho-N-acetylmuramoyl-(N-acetylglucosamine)-L-ala-D-glu-meso-2,6-diaminopimeloyl-D-ala-D-ala [cytosol] -> 2 H+ [cytosol] + 2 Undecaprenyl diphosphate [cytosol] + Two linked disacharide pentapeptide murein units (uncrosslinked, middle of chain) [periplasm]. Murein polymerizing transglycosylase, encoded by WP_038372617.1 or WP_084148678.1 or (WP_084148202.1 and WP_084148678.1).
- Two linked disacharide pentapeptide murein units (uncrosslinked, middle of chain) -> D-Alanine + Two disacharide linked murein units, pentapeptide crosslinked tetrapeptide (A2pm->D-ala) (middle of chain) in the periplasm. Murein crosslinking transpeptidase 1A:(A2pm->D-ala) (periplasm), encoded by WP_038374025.1 or WP_084148678.1.
- H2O + Two disacharide linked murein units, pentapeptide crosslinked tetrapeptide (A2pm->D-ala) (middle of chain) -> D-Alanyl-D-alanine + Two disacharide linked murein units, tripeptide crosslinked tetrapeptide (A2pm->D-ala) (middle of chain) in the periplasm. Murein L,D-carboxypeptidase (murein5px4p) (periplasm) (EC 3.4.17.13), no gene assigned.

Subsystem: Murein Biosynthesis